Organism: Mus musculus (translated from human by orthology)
Modification: phosphorylation

Substrates and sites (the sources may list a subunit or partner of the modifying enzyme):
- Gjb1: Tyr243 [PhosphoSite]

Enzyme: Epha1
Protein name: Ephrin type-A receptor 1